Protein lipoylation via endogenous pathway in Candidatus Neomicrothrix parvicella RN1

Class: Protein modification. Proteins placed by automatic annotation (unreviewed entries).

Sub-pathway: protein N(6)-(lipoyl)lysine from octanoyl-[acyl-carrier-protein]
Step 2 of 2: lipoyl synthase (EC 2.8.1.8); lipoyl(octanoyl) transferase (EC 2.3.1.181). Genes: lipA (BN381_210109, R4YY17)
  [[Fe-S] cluster scaffold protein carrying a second [4Fe-4S](2+) cluster] + N(6)-octanoyl-L-lysyl-[protein] + 2 oxidized [2Fe-2S]-[ferredoxin] + 2 S-adenosyl-L-methionine + 4 H(+) = [[Fe-S] cluster scaffold protein] + N(6)-[(R)-dihydrolipoyl]-L-lysyl-[protein] + 4 Fe(3+) + 2 hydrogen sulfide + 2 5'-deoxyadenosine + 2 L-methionine + 2 reduced [2Fe-2S]-[ferredoxin] [RHEA:16585]
  octanoyl-[ACP] + L-lysyl-[protein] = N(6)-octanoyl-L-lysyl-[protein] + holo-[ACP] + H(+) [RHEA:17665]
